Organism: Aquipseudomonas alcaligenes NBRC 14159. Proteins placed by automatic annotation (unreviewed entries).

Sub-pathway: XMP from IMP
Step 1 of 1: IMP dehydrogenase (EC 1.1.1.205). Genes: guaB (PA6_010_00520, U2ZL74)
  IMP + NAD(+) + H2O = XMP + NADH + H(+) [RHEA:11708]

Pathway: XMP biosynthesis via de novo pathway (purine metabolism) in Aquipseudomonas alcaligenes NBRC 14159.
